coniferin metabolism

Organism: Brassica oleracea var. oleracea
Source: Boleracea_oleraceaCyc enzyme list, placed on PMN pathways by enzyme name (computationally predicted pathway/genome database)

Identifier: PWY-116
Pathway class: Lignin Biosynthesis; Phenylpropanoid Derivative Degradation
Evidence in the reference record: experimental
References: PMID 11042211, 10973093, 5593877, 4731963, 11430981, 15907484, 11960740, 14503002, 10430877, 14709025, 15986215, 7765617, 7724669, 10412914, 27355, 10853, 6210530, 15144378

Summary (from the reference record of this pathway):
General background: Glucosyltransferases as one subclass of glycosyltransferases are involved in the glucosylation of a broad variety of secondary plant metabolites, amongst them monolignols involved in the metabolic sequence of lignin biosynthesis. Modifying enzymes such as the multigene family of glucosyltransferases contribute to the plasticity of metabolism where corresponding products are either involved in a particular biosynthetic route or may act as gateways into different metabolic pathways [PMID 11042211] [PMID 10973093]. The presence and significance to lignification of glucosylated cinnamyl alcohols in the cambium of woody plants were emphasized several decades ago by Freudenberg [PMID 5593877]. Although glucosyltransferases in general may cover a broad substrate spectrum it has been demonstrated that certain glucosyltransferases exhibit a rather strict specificity towards their substrates [PMID 4731963] [PMID 11430981] [PMID 15907484]. Extensive research has revised the view about how the metabolic sequence for lignin formation proceeds in plants. It appears that the interconversion of lignin precursors may occur at varied points along the lignification pathway, along a preferred metabolic route, but most probably not at the phenylpropanoid acid stage [PMID 11960740] [PMID 14503002]. Furthermore, the ratio of guaiacyl to syringyl units can be modified at the level of CoA esters, cinnamyl aldehydes [PMID 10430877], cinnamyl alcohols [PMID 14709025] and monolignol glucosides. However, it is still a matter of debate whether and to what extent monomeric alcohol and aldehyde glucosides are involved in the in vivo lignin biosynthesis [PMID 11430981] [PMID 15986215] and more research is needed to address this issue. The CAGT activity obtained from seasonal harvests of cambium and developing xylem appeared synchronously with resumption of cambial cell-division activity and is, as its product coniferin, completely undetectable in dormant tissues. This link between cambial and enzymatic activity still remains to be demonstrated for the enzymatic counterpart of this pathway, the coniferin specific β-glucosidase [PMID 7765617] [PMID 7724669] [PMID 10412914] which liberates the aglycones and makes them available for the final assembly of lignin. The turnover of coniferin in pine seedlings has been measured with a half life in the order of 60 to 120 hr, but a quantitative correlation between coniferin turnover and lignification could not be established [PMID 27355]. Coniferin accumulation appears to be under hormonal control. The metabolization of exogenous coniferin in dependence on hormone supplements has been demonstrated in cell cultures of Pinus strobus cambium. A combination of auxin-cytokinin in the media quickly abolished exogenous applied coniferin whereas the control experiment (auxin and cytokinin alone) had no such effect. It was discussed that a defined ratio of auxin to cytokinin promotes coniferin hydrolysis as demonstrated in various plant tissues and that the varying ratio of this plant hormones throughout the cambial region may be the regulative principle for the observed spatial and temporal phenomenon of accumulation or disappearance of coniferin. Proof for the significance of exogenous and endogenous signals on the biosynthesis of phenylpropanoids and their derivatives is also the recently published accumulation of coniferin and syringin upon light induction in roots of Arabidopsis thaliana [PMID 15144378]. The reported coniferin accumulation is the result of a high-irradiance response (HIR) demonstrating the involvement of primary photoreceptors such as phytochrome and cryptochrome. About the pathway: The most prominent monolignol glucoside accumulating in a variety of plants is the 4-O-β-D-glucopyranoside of trans-coniferyl alcohol, i.e. coniferin. The enzyme catalyzing the formation of coniferin has been purified from different plant sources [PMID 10853] and appears to be most active in developing xylem of gymnosperms [PMID 6210530] [PMID 11430981]. The UDPG:coniferyl alcohol glucosyltransferase (CAGT) also glucosylates sinapyl alcohol with high efficiency in pine cambium and cell cultures of Forsythia and Rosa spec. [PMID 10853]. In addition, coniferyl and sinapyl aldehydes have been converted with comparable catalytic efficiency [PMID 6210530] [PMID 11430981] [PMID 10853] (monolignol glucosides biosynthesis). The coniferin specific β-glucosidase (and isomers thereof) was isolated from the differentiating xylem of pines and characterized with regard to biochemical and molecular features [PMID 7765617] [PMID 7724669] [PMID 10412914]. The β-glucosidase specifically acts on coniferin and syringin and has been shown to be exclusively localized to the differentiating xylem [PMID 7724669] supporting a potential role of the enzyme in the lignification process. The in vitro finding that coniferylaldehyde glucoside can be enzymatically derive from coniferin and that the aldehyde glucoside can be deglucosylated to yield coniferylaldehyde suggest an alternative pathway for coniferin to enter the monolignol biosynthetic route [PMID 15986215].

Reaction steps:
1. UDP-α-D-glucose + coniferyl alcohol => H+ + coniferin + UDP (EC 2.4.1.111; 2.4.1.111-RXN)
   enzyme: coniferyl alcohol glucosyltransferase, encoded by Bo7g009910, Bo9g021740, Bo01228s010, Bo1g005410
   follows step 2
2. H2O + coniferin => coniferyl alcohol + D-glucopyranose (EC 3.2.1.126; CONIFERIN-BETA-GLUCOSIDASE-RXN)
   no enzyme is linked to this step in the database

Genes (4): Bo7g009910, Bo9g021740, Bo01228s010, Bo1g005410
